NAD(+) biosynthesis in Thermococcus guaymasensis DSM 11113

Class: Cofactor biosynthesis. Proteins placed by automatic annotation (unreviewed entries).

Sub-pathway: NAD(+) from deamido-NAD(+) (ammonia route)
Step 1 of 1: NAD(+) synthase (EC 6.3.1.5). Genes: nadE (X802_04325, A0A0X1KJP1)
  deamido-NAD(+) + NH4(+) + ATP = AMP + diphosphate + NAD(+) + H(+) [RHEA:21188]

Sub-pathway: NAD(+) from nicotinamide D-ribonucleotide
Step 1 of 1: nicotinamide-nucleotide adenylyltransferase (EC 2.7.7.1). Genes: X802_07960 (A0A0X1KLJ8)
  beta-nicotinamide D-ribonucleotide + ATP + H(+) = diphosphate + NAD(+) [RHEA:21360]

Sub-pathway: iminoaspartate from L-aspartate (oxidase route)
Step 1 of 1: L-aspartate oxidase (EC 1.4.3.16). Genes: X802_07115 (A0A0X1KL00)
  L-aspartate + O2 = iminosuccinate + H2O2 [RHEA:25876]

Sub-pathway: nicotinate D-ribonucleotide from nicotinate
Step 1 of 1: nicotinate phosphoribosyltransferase (EC 6.3.4.21). Genes: X802_05715 (A0A0X1KKC1)
  5-phospho-alpha-D-ribose 1-diphosphate + nicotinate + ATP + H2O = nicotinate beta-D-ribonucleotide + ADP + phosphate + diphosphate [RHEA:36163]

Sub-pathway: quinolinate from iminoaspartate
Step 1 of 1: quinolinate synthase (EC 2.5.1.72). Genes: nadA (X802_07110, A0A0X1KL38)
  iminosuccinate + dihydroxyacetone phosphate = quinolinate + phosphate + 2 H2O + H(+) [RHEA:25888]

Sub-pathway: nicotinate D-ribonucleotide from quinolinate
Step 1 of 1: nicotinate-nucleotide diphosphorylase (carboxylating) (EC 2.4.2.19). Genes: X802_07105 (A0A0X1KL06)
  nicotinate beta-D-ribonucleotide + CO2 + diphosphate = quinolinate + 5-phospho-alpha-D-ribose 1-diphosphate + 2 H(+) [RHEA:12733]
